# Teichoic acid biosynthesis - Staphylococcus ratti
KEGG pathway srai00552
Organism: Staphylococcus ratti (Prokaryotes > Bacteria > Bacilli > Staphylococcus)
Derived from the reference map by orthology, which does not show that the pathway is active here.
Class: Metabolism > Glycan biosynthesis and metabolism

## Reactions
* di-trans,poly-cis-Undecaprenyl diphosphate => di-trans,poly-cis-Undecaprenyl phosphate. di-trans,poly-cis-Undecaprenyl diphosphate + H2O <=> di-trans,poly-cis-Undecaprenyl phosphate + Orthophosphate (R05627, EC 3.6.1.27). Catalysed by undecaprenyl-diphosphatase: LN051_09565.
* UDP-N-acetyl-D-glucosamine + di-trans,poly-cis-Undecaprenyl phosphate => beta-GlcNAc-P-undecaprenol. UDP-N-acetyl-D-glucosamine + di-trans,poly-cis-Undecaprenyl phosphate <=> UDP + beta-GlcNAc-P-undecaprenol (R12808). Catalysed by lipoteichoic acid polyisoprenyl-phosphate beta-N-acetylglucosaminyltransferase: LN051_09480.
* beta-GlcNAc-P-undecaprenol + Polyglycerolphosphate lipoteichoic acid => (DAG)1 (Glc)2 (GlcNAc)1 (Gro)2 (*)1 (P)2. n beta-GlcNAc-P-undecaprenol + Polyglycerolphosphate lipoteichoic acid <=> n di-trans,poly-cis-Undecaprenyl phosphate + G13185 (R12811). Catalysed by lipoteichoic acid glycosylation protein: LN051_01040, LN051_07055, LN051_07060.
* D-Alanine + (DAG)1 (Glc)2 (GlcNAc)1 (Gro)2 (*)1 (P)2 => (Ala)1 (DAG)1 (Glc)2 (GlcNAc)1 (Gro)2 (*)1 (P)2. ATP + D-Alanine + G13185 <=> AMP + Diphosphate + G13186 (R12812, EC 6.1.1.13). Catalysed by D-alanine--poly(phosphoribitol) ligase subunit 1: dltA (LN051_08585); membrane protein involved in D-alanine export: dltB (LN051_08580); D-alanine transfer protein: dltD (LN051_08570); D-alanine--poly(phosphoribitol) ligase subunit 2: dltC (LN051_08575).
* D-Alanine + (DAG)1 (Gal)2 (Glc)1 (Gro)2 (*)1 (P)2 => (Ala)1 (DAG)1 (Gal)2 (Glc)1 (Gro)2 (*)1 (P)2. ATP + D-Alanine + G13192 <=> AMP + Diphosphate + G13193 (R12904, EC 6.1.1.13). Catalysed by D-alanine--poly(phosphoribitol) ligase subunit 1: dltA; membrane protein involved in D-alanine export: dltB; D-alanine transfer protein: dltD; D-alanine--poly(phosphoribitol) ligase subunit 2: dltC.
* UDP-N-acetyl-D-glucosamine + di-trans,poly-cis-Undecaprenyl phosphate => N-Acetyl-alpha-D-glucosaminyl-diphospho-ditrans,octacis-undecaprenol. UDP-N-acetyl-D-glucosamine + di-trans,poly-cis-Undecaprenyl phosphate <=> N-Acetyl-alpha-D-glucosaminyl-diphospho-ditrans,octacis-undecaprenol + UMP (R12859, EC 2.7.8.33). Catalysed by UDP-GlcNAc:undecaprenyl-phosphate/decaprenyl-phosphate GlcNAc-1-phosphate transferase: LN051_09295.
* N-Acetyl-alpha-D-glucosaminyl-diphospho-ditrans,octacis-undecaprenol + UDP-N-acetyl-D-mannosamine => N-Acetyl-beta-D-mannosaminyl-(1->4)-N-acetyl-alpha-D-glucosaminyl-diphospho-ditrans,octacis-undecaprenol. UDP-N-acetyl-D-mannosamine + N-Acetyl-alpha-D-glucosaminyl-diphospho-ditrans,octacis-undecaprenol <=> N-Acetyl-beta-D-mannosaminyl-(1->4)-N-acetyl-alpha-D-glucosaminyl-diphospho-ditrans,octacis-undecaprenol + UDP (R06129, EC 2.4.1.187). Catalysed by N-acetylglucosaminyldiphosphoundecaprenol N-acetyl-beta-D-mannosaminyltransferase: LN051_09785.
* N-Acetyl-beta-D-mannosaminyl-(1->4)-N-acetyl-alpha-D-glucosaminyl-diphospho-ditrans,octacis-undecaprenol + CDP-glycerol => 4-O-[(2R)-1-Glycerophospho]-N-acetyl-beta-D-mannosaminyl-(1->4)-N-acetyl-alpha-D-glucosaminyl-diphospho-ditrans,octacis-undecaprenol. CDP-glycerol + N-Acetyl-beta-D-mannosaminyl-(1->4)-N-acetyl-alpha-D-glucosaminyl-diphospho-ditrans,octacis-undecaprenol <=> CMP + 4-O-[(2R)-1-Glycerophospho]-N-acetyl-beta-D-mannosaminyl-(1->4)-N-acetyl-alpha-D-glucosaminyl-diphospho-ditrans,octacis-undecaprenol (R12860, EC 2.7.8.44). Catalysed by teichoic acid glycerol-phosphate primase: LN051_09770.
* CDP-glycerol + 4-O-[(2R)-1-Glycerophospho]-N-acetyl-beta-D-mannosaminyl-(1->4)-N-acetyl-alpha-D-glucosaminyl-diphospho-ditrans,octacis-undecaprenol => PolyGroP-WTA. n CDP-glycerol + 4-O-[(2R)-1-Glycerophospho]-N-acetyl-beta-D-mannosaminyl-(1->4)-N-acetyl-alpha-D-glucosaminyl-diphospho-ditrans,octacis-undecaprenol <=> n CMP + PolyGroP-WTA (R12861, EC 2.7.8.12). Catalysed by CDP-glycerol glycerophosphotransferase: LN051_01405.
* D-Alanine + alpha-Glycosylated WTA => (Ala)1 (Glc)1 (GlcNAc)1 (Gro)2 (ManNAc)1 (*)1 (P)2 (PP-Und)1. ATP + D-Alanine + alpha-Glycosylated WTA <=> AMP + Diphosphate + G13180 (R12863, EC 6.1.1.13). Catalysed by D-alanine--poly(phosphoribitol) ligase subunit 1: dltA; membrane protein involved in D-alanine export: dltB; D-alanine transfer protein: dltD; D-alanine--poly(phosphoribitol) ligase subunit 2: dltC.
* D-Alanine + beta-Glycosylated WTA => (Ala)1 (Glc)1 (GlcNAc)1 (Gro)1 (ManNAc)1 (Rib-ol)2 (*)1 (P)3 (PP-Und)1. ATP + D-Alanine + beta-Glycosylated WTA <=> AMP + Diphosphate + G13171 (R12867, EC 6.1.1.13). Catalysed by D-alanine--poly(phosphoribitol) ligase subunit 1: dltA; membrane protein involved in D-alanine export: dltB; D-alanine transfer protein: dltD; D-alanine--poly(phosphoribitol) ligase subunit 2: dltC.
* D-Alanine + alpha-O-GlcNAcylated WTA => (Ala)1 (GlcNAc)2 (Gro)2 (ManNAc)1 (Rib-ol)1 (*)1 (P)3 (PP-Und)1. ATP + D-Alanine + alpha-O-GlcNAcylated WTA <=> AMP + Diphosphate + G13175 (R12871, EC 6.1.1.13). Catalysed by D-alanine--poly(phosphoribitol) ligase subunit 1: dltA; membrane protein involved in D-alanine export: dltB; D-alanine transfer protein: dltD; D-alanine--poly(phosphoribitol) ligase subunit 2: dltC.
* D-Alanine + beta-O-GlcNAcylated WTA => (Ala)1 (GlcNAc)2 (Gro)2 (ManNAc)1 (Rib-ol)1 (*)1 (P)3 (PP-Und)1. ATP + D-Alanine + beta-O-GlcNAcylated WTA <=> AMP + Diphosphate + G13177 (R12873, EC 6.1.1.13). Catalysed by D-alanine--poly(phosphoribitol) ligase subunit 1: dltA; membrane protein involved in D-alanine export: dltB; D-alanine transfer protein: dltD; D-alanine--poly(phosphoribitol) ligase subunit 2: dltC.
* D-Alanine + (GlcNAc)2 (Gro)2 (ManNAc)1 (Rib-ol)1 (*)1 (P)3 (PP-Und)1 => (Ala)1 (GlcNAc)2 (Gro)2 (ManNAc)1 (Rib-ol)1 (*)1 (P)3 (PP-Und)1. ATP + D-Alanine + G13178 <=> AMP + Diphosphate + G13179 (R12875, EC 6.1.1.13). Catalysed by D-alanine--poly(phosphoribitol) ligase subunit 1: dltA; membrane protein involved in D-alanine export: dltB; D-alanine transfer protein: dltD; D-alanine--poly(phosphoribitol) ligase subunit 2: dltC.
* UDP-D-glucose + 1,2-Diacyl-sn-glycerol => beta-Glc-DAG. UDP-D-glucose + 1,2-Diacyl-sn-glycerol <=> UDP + beta-Glc-DAG (R12898, EC 2.4.1.315). Catalysed by processive 1,2-diacylglycerol beta-glucosyltransferase: LN051_08195.
* UDP-D-glucose + beta-Glc-DAG => Glc2-DAG. UDP-D-glucose + beta-Glc-DAG <=> UDP + Glc2-DAG (R12899, EC 2.4.1.315). Catalysed by processive 1,2-diacylglycerol beta-glucosyltransferase: LN051_08195.
* Phosphatidylglycerol + Glc2-DAG => GroP-Glc2DAG. Phosphatidylglycerol + Glc2-DAG <=> 1,2-Diacyl-sn-glycerol + GroP-Glc2DAG (R12900, EC 2.7.8.20). Catalysed by lipoteichoic acid synthase: ltaS (LN051_09420).
* Phosphatidylglycerol + GroP-Glc2DAG => Polyglycerolphosphate lipoteichoic acid. n Phosphatidylglycerol + GroP-Glc2DAG <=> n 1,2-Diacyl-sn-glycerol + Polyglycerolphosphate lipoteichoic acid (R12901). Catalysed by lipoteichoic acid synthase: ltaS.
* Phosphatidylglycerol + GroP-Gal-Glc-DAG => Polyglycerolphosphate lipoteichoic acid. n Phosphatidylglycerol + GroP-Gal-Glc-DAG <=> n 1,2-Diacyl-sn-glycerol + Polyglycerolphosphate lipoteichoic acid (R12813). Catalysed by lipoteichoic acid synthase: ltaS.

## Other genes on the map
* LN051_02355: LCP family protein [K01005; EC 2.7.8.-]
* LN051_06430: LCP family protein [K01005; EC 2.7.8.-]
* LN051_07980: LCP family protein [K01005; EC 2.7.8.-]
